Organism: Maribrevibacterium harenarium. Proteins placed by automatic annotation (unreviewed entries).

Member: phosphogluconate dehydratase (EC 4.2.1.12). Genes: edd (FJM67_08970, A0A501WR69)
  6-phospho-D-gluconate = 2-dehydro-3-deoxy-6-phospho-D-gluconate + H2O [RHEA:17277]

Pathway: Entner-Doudoroff pathway (carbohydrate metabolism) in Maribrevibacterium harenarium.
